EMBL GEMs Trichodesmium erythraeum IMS101: Arginine and proline metabolism
Organism: Trichodesmium erythraeum IMS101
34 reactions and 28 genes.
The model file names no subsystems; reactions are grouped by the subsystem or pathway that their identifiers have in BiGG, VMH, KEGG or MetaCyc, so a group may be only a fragment of its pathway.

1. Adenosylmethionine decarboxylase (ADMDC), EC 4.1.1.50
   S-Adenosyl-L-methionine + H+ → S-Adenosylmethioninamine + CO2  (cytosol)
   Genes: WP_011611706.1

2. Spermidine synthase (SPMS), EC 2.5.1.16
   S-Adenosylmethioninamine + Putrescine → 5-Methylthioadenosine + H+ + Spermidine  (cytosol)

3. Methylthioadenosine nucleosidase (MTAN), EC 3.2.2.9
   5-Methylthioadenosine + H2O → 5-Methylthio-D-ribose + Adenine  (cytosol)
   Genes: WP_011611105.1 or WP_044136573.1

4. 5  methylthioadenosine phosphorylase (MTAP), EC 2.4.2.28
   5-Methylthioadenosine + Phosphate → Adenine + 5-Methylthio-5-deoxy-D-ribose 1-phosphate  (cytosol)
   Genes: WP_011613079.1

5. 5-methylthioribose-1-phosphate isomerase (MTRI), EC 5.3.1.23
   5-Methylthio-5-deoxy-D-ribose 1-phosphate ⇌ 5-Methylthio-5-deoxy-D-ribulose 1-phosphate  (cytosol)
   Genes: WP_011611690.1

6. 5-Methylthio-5-deoxy-D-ribulose 1-phosphate dehydratase (MDRPD), EC 4.2.1.109
   5-Methylthio-5-deoxy-D-ribulose 1-phosphate → H2O + 2,3-diketo-5-methylthio-1-phosphopentane  (cytosol)

7. 2,3-diketo-5-methylthio-1-phosphopentane degradation reaction (DKMPPD3)
   3 H2O + 2 NAD+ + 2,3-diketo-5-methylthio-1-phosphopentane → Formate + 4 H+ + 2 NADH + Phosphate + 2-keto-4-methylthiobutyrate  (cytosol)

8. 2-keto-4-methylthiobutyrate transamination (UNK3), EC 2.6.1.5, 2.6.1.57
   L-Glutamate + 2-keto-4-methylthiobutyrate → 2-Oxoglutarate + L-Methionine  (cytosol)

9. 4-aminobutyrate transaminase (ABTA), EC 2.6.1.19
   4-Aminobutanoate + 2-Oxoglutarate → L-Glutamate + Succinic semialdehyde  (cytosol)
   Genes: WP_011612205.1 or WP_011612286.1

10. N-acetylglutamate synthase (ACGS), EC 2.3.1.1
   Acetyl-CoA + L-Glutamate → N-Acetyl-L-glutamate + CoA + H+  (cytosol)
   Genes: WP_011609962.1 or WP_011613241.1

11. Acetylglutamate kinase (ACGK), EC 2.7.2.8
   N-Acetyl-L-glutamate + ATP → N-Acetyl-L-glutamyl 5-phosphate + ADP  (cytosol)
   Genes: WP_011610901.1

12. N-acetyl-g-glutamyl-phosphate reductase (AGPR), EC 1.2.1.38
   N-Acetyl-L-glutamate 5-semialdehyde + NADP+ + Phosphate ⇌ N-Acetyl-L-glutamyl 5-phosphate + H+ + NADPH  (cytosol)
   Genes: WP_011612330.1

13. Acetylornithine transaminase (ACOTA), EC 2.6.1.11
   N2-Acetyl-L-ornithine + 2-Oxoglutarate ⇌ N-Acetyl-L-glutamate 5-semialdehyde + L-Glutamate  (cytosol)
   Genes: WP_011612205.1

14. N-acetylornithine deacetylase (NACODA)
   N-Acetyl-L-glutamate 5-semialdehyde + H2O → Acetate + L-Glutamate 5-semialdehyde  (cytosol)

15. L-glutamate 5-semialdehyde dehydratase (spontaneous) (G5SADs)
   L-Glutamate 5-semialdehyde → 1-Pyrroline-5-carboxylate + H+ + H2O  (cytosol)
   Genes: none (spontaneous)

16. 1-pyrroline-5-carboxylate dehydrogenase (P5CD), EC 1.5.1.12
   1-Pyrroline-5-carboxylate + 2 H2O + NAD+ → L-Glutamate + H+ + NADH  (cytosol)
   Genes: WP_011612882.1

17. Glutamate 5-kinase (GLU5K), EC 2.7.2.11
   ATP + L-Glutamate → ADP + L-Glutamate 5-phosphate  (cytosol)
   Genes: WP_011611541.1

18. Glutamate-5-semialdehyde dehydrogenase (G5SD), EC 1.2.1.41
   L-Glutamate 5-phosphate + H+ + NADPH → L-Glutamate 5-semialdehyde + NADP+ + Phosphate  (cytosol)
   Genes: WP_011611871.1

19. Pyrroline-5-carboxylate reductase (P5CR), EC 1.5.1.2
   1-Pyrroline-5-carboxylate + 2 H+ + NADPH → NADP+ + L-Proline  (cytosol)
   Genes: WP_011614131.1

20. Proline dehydrogenase (PROD2), EC 1.5.99.8
   FAD + L-Proline → 1-Pyrroline-5-carboxylate + FADH2 + H+  (cytosol)
   Genes: WP_011612882.1

21. Pyrroline-5-carboxylate reductase(nadh) (P5CRx), EC 1.5.99.8
   1-Pyrroline-5-carboxylate + 2 H+ + NADH → NAD+ + L-Proline  (cytosol)
   Genes: WP_011614131.1

22. Succinate-semialdehyde dehydrogenase (NAD) (SSALx), EC 1.2.1.24
   H2O + NAD+ + Succinic semialdehyde → 2 H+ + NADH + Succinate  (cytosol)
   Genes: WP_011612483.1

23. Succinate-semialdehyde dehydrogenase (NADP) (SSALy), EC 1.2.1.79
   H2O + NADP+ + Succinic semialdehyde → 2 H+ + NADPH + Succinate  (cytosol)
   Genes: WP_011611554.1

24. Ornithine transaminase (ORNTA), EC 2.6.1.13
   2-Oxoglutarate + Ornithine → L-Glutamate + L-Glutamate 5-semialdehyde  (cytosol)

25. Putrescine Transaminase (PTRCTA), EC 2.6.1.82
   2-Oxoglutarate + Putrescine → 4-Aminobutanal + L-Glutamate  (cytosol)

26. Aminobutyraldehyde dehydrogenase (ABUTD), EC 1.2.1.3
   4-Aminobutanal + H2O + NAD+ → 4-Aminobutanoate + 2 H+ + NADH  (cytosol)
   Genes: WP_011612157.1 or WP_011612208.1

27. Glutathionylspermidine synthetase (GSPMDS), EC 6.3.1.8, 6.3.1.9
   ATP + Reduced glutathione + Spermidine → ADP + Glutathionylspermidine + H+ + Phosphate  (cytosol)
   Genes: WP_011611505.1

28. Glutathionylspermidine amidase (GSPMDA), EC 3.5.1.-, 3.5.1.78
   Glutathionylspermidine + H2O → Reduced glutathione + Spermidine  (cytosol)
   Genes: WP_011611505.1

29. Carbamoyl-phosphate synthase (glutamine-hydrolysing) (CBPS), EC 6.3.5.5
   2 ATP + L-Glutamine + H2O + Bicarbonate → 2 ADP + Carbamoyl phosphate + L-Glutamate + 2 H+ + Phosphate  (cytosol)
   Genes: WP_011611901.1 and WP_011612409.1

30. Ornithine carbamoyltransferase (OCBT), EC 2.1.3.3
   Carbamoyl phosphate + Ornithine ⇌ L-Citrulline + H+ + Phosphate  (cytosol)
   Genes: WP_011611023.1

31. Argininosuccinate synthase (ARGSS), EC 6.3.4.5
   L-Aspartate + ATP + L-Citrulline → AMP + N(omega)-(L-Arginino)succinate + H+ + Diphosphate  (cytosol)
   Genes: WP_011610675.1

32. Argininosuccinate lyase (ARGSL), EC 4.3.2.1
   N(omega)-(L-Arginino)succinate ⇌ L-Arginine + Fumarate  (cytosol)
   Genes: WP_011610564.1

33. Arginine decarboxylase (ARGDC), EC 4.1.1.19
   L-Arginine + H+ → Agmatine + CO2  (cytosol)
   Genes: WP_011610890.1 or WP_011611060.1

34. Agmatinase (AGMT), EC 3.5.3.11
   Agmatine + H2O → Putrescine + Urea  (cytosol)
   Genes: WP_011613157.1